MapMan bin: Cell wall organisation > lignin > monolignol glycosylation and deglycosylation
Species: Trifolium pratense
Database: MapMan bin assignment (PLAZA 5.0)
Identifier: 21.6.3
Parent bin: Cell wall organisation > lignin
Child terms with annotated genes: Cell wall organisation > lignin > monolignol glycosylation and deglycosylation > coniferin beta-glucosidase (3)

Cell wall organisation > lignin > monolignol glycosylation and deglycosylation > coniferin beta-glucosidase (3):
TPR.G38973, TPR.G7649, TPR.G37015
